L-serine biosynthesis in Pseudomonas kielensis

Class: Amino-acid biosynthesis. Proteins placed by automatic annotation (unreviewed entries).

Sub-pathway: L-serine from 3-phospho-D-glycerate
Step 1 of 3: phosphoglycerate dehydrogenase (EC 1.1.1.95); 2-oxoglutarate reductase (EC 1.1.1.399). Genes: serA (H7995_04970, A0A7X1GAY8)
  (2R)-3-phosphoglycerate + NAD(+) = 3-phosphooxypyruvate + NADH + H(+) [RHEA:12641]
  (R)-2-hydroxyglutarate + NAD(+) = 2-oxoglutarate + NADH + H(+) [RHEA:49612]
Step 2 of 3: phosphoserine transaminase (EC 2.6.1.52). Genes: serC (H7995_24595, A0A7X1GI91), serC (H7995_19235, A0A7X1KYY7)
  O-phospho-L-serine + 2-oxoglutarate = 3-phosphooxypyruvate + L-glutamate [RHEA:14329]
  4-(phosphooxy)-L-threonine + 2-oxoglutarate = (R)-3-hydroxy-2-oxo-4-phosphooxybutanoate + L-glutamate [RHEA:16573]
Step 3 of 3: phosphoserine phosphatase (EC 3.1.3.3). Genes: serB (H7995_01190, A0A7X1KW08)
  O-phospho-L-serine + H2O = L-serine + phosphate [RHEA:21208]
  O-phospho-D-serine + H2O = D-serine + phosphate [RHEA:24873]
